Protoporphyrin-IX biosynthesis in Nocardioides marmotae

Class: Porphyrin-containing compound metabolism. Proteins placed by automatic annotation (unreviewed entries).

Sub-pathway: 5-aminolevulinate from L-glutamyl-tRNA(Glu)
Step 1 of 2: glutamyl-tRNA reductase (EC 1.2.1.70). Genes: hemA (GGQ22_00925, A0A6I3JA81)
  (S)-4-amino-5-oxopentanoate + tRNA(Glu) + NADP(+) = L-glutamyl-tRNA(Glu) + NADPH + H(+) [RHEA:12344]
Step 2 of 2: glutamate-1-semialdehyde 2,1-aminomutase (EC 5.4.3.8). Genes: hemL (GGQ22_00970, A0A6I3J441)
  (S)-4-amino-5-oxopentanoate = 5-aminolevulinate [RHEA:14265]

Sub-pathway: coproporphyrinogen-III from 5-aminolevulinate
Step 1 of 4: porphobilinogen synthase (EC 4.2.1.24). Genes: hemB (GGQ22_00940, A0A6I3J941)
  2 5-aminolevulinate = porphobilinogen + 2 H2O + H(+) [RHEA:24064]
Step 4 of 4: uroporphyrinogen decarboxylase (EC 4.1.1.37). Genes: hemE (GGQ22_03140, A0A6I3J7L5)
  uroporphyrinogen III + 4 H(+) = coproporphyrinogen III + 4 CO2 [RHEA:19865]
